TRNA-queuosine biosynthesis in Helicobacter enhydrae

Class: tRNA modification. Proteins placed by automatic annotation (unreviewed entries).

Member: tRNA-guanosine(34) preQ1 transglycosylase (EC 2.4.2.29). Genes: tgt (BBW65_00590, A0A1B1U3N3)
  7-aminomethyl-7-carbaguanine + guanosine(34) in tRNA = 7-aminomethyl-7-carbaguanosine(34) in tRNA + guanine [RHEA:24104]
Member: S-adenosylmethionine:tRNA ribosyltransferase-isomerase (EC 2.4.99.17). Genes: queA (BBW65_03665, A0A1B1U5B7)
  7-aminomethyl-7-carbaguanosine(34) in tRNA + S-adenosyl-L-methionine = epoxyqueuosine(34) in tRNA + adenine + L-methionine + 2 H(+) [RHEA:32155]
Member: epoxyqueuosine reductase (EC 1.17.99.6). Genes: queH (BBW65_04765, A0A1B1U5U6)
  epoxyqueuosine(34) in tRNA + AH2 = queuosine(34) in tRNA + A + H2O [RHEA:32159]
